LPS core biosynthesis in Collimonas fungivorans Ter331

Class: Bacterial outer membrane biogenesis. Proteins placed by automatic annotation (unreviewed entries).

Member: lipid IVA 3-deoxy-D-manno-octulosonic acid transferase (EC 2.4.99.12). Genes: kdtA (CFU_0828, G0AI79)
  lipid IVA (E. coli) + CMP-3-deoxy-beta-D-manno-octulosonate = alpha-Kdo-(2->6)-lipid IVA (E. coli) + CMP + H(+) [RHEA:28066]
